Phospholipid metabolism in Spirosoma agri

Class: Lipid metabolism. Proteins placed by automatic annotation (unreviewed entries).

Member: acyl phosphate:glycerol-3-phosphate acyltransferase (EC 2.3.1.275). Genes: plsY (GK091_00705, A0A6M0ICL7)
  an acyl phosphate + sn-glycerol 3-phosphate = a 1-acyl-sn-glycero-3-phosphate + phosphate [RHEA:34075]
Member: phosphate acyltransferase (EC 2.3.1.274). Genes: plsX (GK091_17630, A0A6M0IP57)
  a fatty acyl-[ACP] + phosphate = an acyl phosphate + holo-[ACP] [RHEA:42292]
